IMP biosynthesis via de novo pathway in Vagococcus fluvialis

Class: Purine metabolism. Proteins placed by automatic annotation (unreviewed entries).

Sub-pathway: IMP from 5-formamido-1-(5-phospho-D-ribosyl)imidazole-4-carboxamide
Step 1 of 1: IMP cyclohydrolase (EC 3.5.4.10); phosphoribosylaminoimidazolecarboxamide formyltransferase (EC 2.1.2.3). Genes: purH (CBF32_07540, A0A369AVI0)
  IMP + H2O = 5-formamido-1-(5-phospho-D-ribosyl)imidazole-4-carboxamide [RHEA:18445]
  (6R)-10-formyltetrahydrofolate + 5-amino-1-(5-phospho-beta-D-ribosyl)imidazole-4-carboxamide = 5-formamido-1-(5-phospho-D-ribosyl)imidazole-4-carboxamide + (6S)-5,6,7,8-tetrahydrofolate [RHEA:22192]

Sub-pathway: N(1)-(5-phospho-D-ribosyl)glycinamide from 5-phospho-alpha-D-ribose 1-diphosphate
Step 1 of 2: amidophosphoribosyltransferase (EC 2.4.2.14). Genes: purF (CBF32_07525, A0A369AVP7)
  5-phospho-beta-D-ribosylamine + L-glutamate + diphosphate = 5-phospho-alpha-D-ribose 1-diphosphate + L-glutamine + H2O [RHEA:14905]
Step 2 of 2: phosphoribosylamine--glycine ligase (EC 6.3.4.13). Genes: purD (CBF32_07545, A0A369AWC4)
  5-phospho-beta-D-ribosylamine + glycine + ATP = N(1)-(5-phospho-beta-D-ribosyl)glycinamide + ADP + phosphate + H(+) [RHEA:17453]

Sub-pathway: N(2)-formyl-N(1)-(5-phospho-D-ribosyl)glycinamide from N(1)-(5-phospho-D-ribosyl)glycinamide (10-formyl THF route)
Step 1 of 1: phosphoribosylglycinamide formyltransferase 1 (EC 2.1.2.2). Genes: purN (CBF32_07535, A0A369AW46)
  N(1)-(5-phospho-beta-D-ribosyl)glycinamide + (6R)-10-formyltetrahydrofolate = N(2)-formyl-N(1)-(5-phospho-beta-D-ribosyl)glycinamide + (6S)-5,6,7,8-tetrahydrofolate + H(+) [RHEA:15053]

Sub-pathway: 5-amino-1-(5-phospho-D-ribosyl)imidazole from N(2)-formyl-N(1)-(5-phospho-D-ribosyl)glycinamide
Step 1 of 2: phosphoribosylformylglycinamidine synthase (EC 6.3.5.3). Genes: purL (CBF32_07520, A0A369AYH5), purS (CBF32_07510, A0A369AYX4)
  N(2)-formyl-N(1)-(5-phospho-beta-D-ribosyl)glycinamide + L-glutamine + ATP + H2O = 2-formamido-N(1)-(5-O-phospho-beta-D-ribosyl)acetamidine + L-glutamate + ADP + phosphate + H(+) [RHEA:17129]
Step 1 of 2: phosphoribosylformylglycinamidine synthase (EC 6.3.5.3); glutaminase (EC 3.5.1.2). Genes: purQ (CBF32_07515, A0A369AYX1)
  N(2)-formyl-N(1)-(5-phospho-beta-D-ribosyl)glycinamide + L-glutamine + ATP + H2O = 2-formamido-N(1)-(5-O-phospho-beta-D-ribosyl)acetamidine + L-glutamate + ADP + phosphate + H(+) [RHEA:17129]
  L-glutamine + H2O = L-glutamate + NH4(+) [RHEA:15889]
Step 2 of 2: phosphoribosylformylglycinamidine cyclo-ligase (EC 6.3.3.1). Genes: purM (CBF32_07530, A0A369AVH5)
  2-formamido-N(1)-(5-O-phospho-beta-D-ribosyl)acetamidine + ATP = 5-amino-1-(5-phospho-beta-D-ribosyl)imidazole + ADP + phosphate + H(+) [RHEA:23032]

Sub-pathway: 5-amino-1-(5-phospho-D-ribosyl)imidazole-4-carboxylate from 5-amino-1-(5-phospho-D-ribosyl)imidazole (N5-CAIR route)
Step 1 of 2: 5-(carboxyamino)imidazole ribonucleotide synthase (EC 6.3.4.18). Genes: purK (CBF32_07485, A0A369AW35)
  5-amino-1-(5-phospho-beta-D-ribosyl)imidazole + hydrogencarbonate + ATP = 5-carboxyamino-1-(5-phospho-D-ribosyl)imidazole + ADP + phosphate + 2 H(+) [RHEA:19317]
Step 2 of 2: 5-(carboxyamino)imidazole ribonucleotide mutase (EC 5.4.99.18). Genes: purE (CBF32_07480, A0A369AVG5)
  5-carboxyamino-1-(5-phospho-D-ribosyl)imidazole + H(+) = 5-amino-1-(5-phospho-D-ribosyl)imidazole-4-carboxylate [RHEA:13193]

Sub-pathway: 5-amino-1-(5-phospho-D-ribosyl)imidazole-4-carboxamide from 5-amino-1-(5-phospho-D-ribosyl)imidazole-4-carboxylate
Step 1 of 2: phosphoribosylaminoimidazolesuccinocarboxamide synthase (EC 6.3.2.6). Genes: purC (CBF32_07505, A0A369AWC1)
  5-amino-1-(5-phospho-D-ribosyl)imidazole-4-carboxylate + L-aspartate + ATP = (2S)-2-[5-amino-1-(5-phospho-beta-D-ribosyl)imidazole-4-carboxamido]succinate + ADP + phosphate + 2 H(+) [RHEA:22628]
Step 2 of 2: adenylosuccinate lyase (EC 4.3.2.2). Genes: CBF32_07490 (A0A369AVG7)
  N(6)-(1,2-dicarboxyethyl)-AMP = fumarate + AMP [RHEA:16853]
  (2S)-2-[5-amino-1-(5-phospho-beta-D-ribosyl)imidazole-4-carboxamido]succinate = 5-amino-1-(5-phospho-beta-D-ribosyl)imidazole-4-carboxamide + fumarate [RHEA:23920]
